Organism: Varibaculum prostatecancerukia EMRHCC 39, genome GCF_943169825.2 (Actinomycetota); 1 of 8 orthologous groups of one pathway present.

- UbiE, Ubiquinone/menaquinone biosynthesis C-methylase UbiE/MenG (COG2226): KO216_RS08655 (WP_215523803.1, 238 aa), KO216_RS09050 (WP_215523873.1, 255 aa), KO216_RS09055 (WP_251452031.1, 196 aa), KO216_RS09400 (WP_309547313.1, 263 aa)
Not found in this genome: CypX (COG2124), BioW (COG1424), BioF (COG0156), BioA (COG0161), BioD (COG0132), BioB (COG0502), BirA2 (COG0340)

Pathway or system: Biotin biosynthesis.
